Protein lipoylation via endogenous pathway in Stachybotrys chlorohalonatus IBT 40285

Class: Protein modification. Proteins placed by automatic annotation (unreviewed entries).

Sub-pathway: protein N(6)-(lipoyl)lysine from octanoyl-[acyl-carrier-protein]
Step 2 of 2: lipoyl synthase (EC 2.8.1.8). Genes: S40285_01413 (A0A084QLI0)
  [[Fe-S] cluster scaffold protein carrying a second [4Fe-4S](2+) cluster] + N(6)-octanoyl-L-lysyl-[protein] + 2 oxidized [2Fe-2S]-[ferredoxin] + 2 S-adenosyl-L-methionine + 4 H(+) = [[Fe-S] cluster scaffold protein] + N(6)-[(R)-dihydrolipoyl]-L-lysyl-[protein] + 4 Fe(3+) + 2 hydrogen sulfide + 2 5'-deoxyadenosine + 2 L-methionine + 2 reduced [2Fe-2S]-[ferredoxin] [RHEA:16585]
